A KEGG organism pathway
Organism: Ornithinimicrobium sp. INDO-MA30-4 (Prokaryotes > Bacteria > Actinomycetota > Ornithinimicrobium)
Derived from the reference map by orthology, which does not show that the pathway is active here.
Only part of this genome's gene assignments is listed here.

## Reaction sequence 1
1) L-Serine => O-Acetyl-L-serine. L-Serine + Acetyl-CoA <=> O-Acetyl-L-serine + CoA (R00586, EC 2.3.1.30). Catalysed by serine O-acetyltransferase: cysE (L0A91_10775).
2) O-Acetyl-L-serine + Hydrogen sulfide => L-Cysteine. O-Acetyl-L-serine + Hydrogen sulfide <=> L-Cysteine + Acetate (R00897, EC 2.5.1.47). Catalysed by cysteine synthase: cysK (L0A91_10780).

## Further reactions
- Thiosulfate => Sulfite. Thiosulfate + Cyanide ion <=> Sulfite + Thiocyanate (R01931, EC 2.8.1.1). Catalysed by thiosulfate/3-mercaptopyruvate sulfurtransferase: L0A91_04610.

The pathway described above: Sulfur metabolism - Ornithinimicrobium sp. INDO-MA30-4
KEGG pathway ord00920
Class: Metabolism > Energy metabolism

## Modules complete in this genome
- Cysteine biosynthesis, serine => cysteine (M00021)
